A KEGG organism pathway
Organism: Pseudonocardia petroleophila (Prokaryotes > Bacteria > Actinomycetota > Pseudonocardia)
Derived from the reference map by orthology, which does not show that the pathway is active here.

## Reaction sequence 1 (genes listed for only part of it)
1) Sulfur-carrier protein => Adenylyl-[sulfur-carrier protein]. Reaction R07459. No gene is listed for this step.
2) Adenylyl-[sulfur-carrier protein] => Thiocarboxy-[sulfur-carrier protein]. Reaction R07461. No gene is listed for this step.
3) New starting compound: Glycine => Iminoglycine. Glycine + Oxygen <=> Iminoglycine + Hydrogen peroxide (R07463, EC 1.4.3.19). Catalysed by glycine oxidase: thiO (H6H00_10620).
4) 1-Deoxy-D-xylulose 5-phosphate + Iminoglycine + Thiocarboxy-[sulfur-carrier protein] => 2-[(2R,5Z)-2-Carboxy-4-methylthiazol-5(2H)-ylidene]ethyl phosphate. 1-Deoxy-D-xylulose 5-phosphate + Iminoglycine + Thiocarboxy-[sulfur-carrier protein] <=> 2-[(2R,5Z)-2-Carboxy-4-methylthiazol-5(2H)-ylidene]ethyl phosphate + Sulfur-carrier protein + 2 H2O (R10247, EC 2.8.1.10). Catalysed by thiazole synthase: H6H00_10630.
5) 2-[(2R,5Z)-2-Carboxy-4-methylthiazol-5(2H)-ylidene]ethyl phosphate => 2-(2-Carboxy-4-methylthiazol-5-yl)ethyl phosphate. Reaction R09977. No gene is listed for this step.
6) New starting compound: Aminoimidazole ribotide => 4-Amino-2-methyl-5-(phosphooxymethyl)pyrimidine. Reaction R03472. No gene is listed for this step.
7) 4-Amino-2-methyl-5-(phosphooxymethyl)pyrimidine => 4-Amino-5-hydroxymethyl-2-methylpyrimidine diphosphate. ATP + 4-Amino-2-methyl-5-(phosphooxymethyl)pyrimidine <=> ADP + 4-Amino-5-hydroxymethyl-2-methylpyrimidine diphosphate (R04509, EC 2.7.4.7). Catalysed by hydroxymethylpyrimidine/phosphomethylpyrimidine kinase: thiD (H6H00_10890).
8) 4-Amino-5-hydroxymethyl-2-methylpyrimidine diphosphate + 2-(2-Carboxy-4-methylthiazol-5-yl)ethyl phosphate => Thiamin monophosphate. 4-Amino-5-hydroxymethyl-2-methylpyrimidine diphosphate + 2-(2-Carboxy-4-methylthiazol-5-yl)ethyl phosphate <=> Thiamin monophosphate + Diphosphate + CO2 (R10712, EC 2.5.1.3). Catalysed by thiamine-phosphate pyrophosphorylase: H6H00_10615.
9) Thiamin monophosphate => Thiamin diphosphate. ATP + Thiamin monophosphate <=> ADP + Thiamin diphosphate (R00617, EC 2.7.4.16). Catalysed by thiamine-monophosphate kinase: H6H00_31525.

## Reaction sequence 2 (genes listed for only part of it)
1) 5-(2-Hydroxyethyl)-4-methylthiazole => 4-Methyl-5-(2-phosphooxyethyl)thiazole. Reaction R04448. No gene is listed for this step.
2) New starting compound: 4-Amino-5-hydroxymethyl-2-methylpyrimidine => 4-Amino-2-methyl-5-(phosphooxymethyl)pyrimidine. ATP + 4-Amino-5-hydroxymethyl-2-methylpyrimidine <=> ADP + 4-Amino-2-methyl-5-(phosphooxymethyl)pyrimidine (R03471, EC 2.7.1.49). Catalysed by hydroxymethylpyrimidine/phosphomethylpyrimidine kinase: thiD.
3) 4-Amino-2-methyl-5-(phosphooxymethyl)pyrimidine => 4-Amino-5-hydroxymethyl-2-methylpyrimidine diphosphate. Reaction R04509 (thiD), as in step 7 of reaction sequence 1.
4) 4-Amino-5-hydroxymethyl-2-methylpyrimidine diphosphate + 4-Methyl-5-(2-phosphooxyethyl)thiazole => Thiamin monophosphate. 4-Amino-5-hydroxymethyl-2-methylpyrimidine diphosphate + 4-Methyl-5-(2-phosphooxyethyl)thiazole <=> Diphosphate + Thiamin monophosphate (R03223, EC 2.5.1.3). Catalysed by thiamine-phosphate pyrophosphorylase: H6H00_10615.

## Further reactions
Thiamin monophosphate => Thiamine. Thiamin monophosphate + H2O <=> Thiamine + Orthophosphate (R02135, EC 3.1.3.100). Catalysed by ribosome biogenesis GTPase / thiamine phosphate phosphatase: rsgA (H6H00_13440).
Thiamin diphosphate => Thiamin monophosphate. Thiamin diphosphate + H2O <=> Thiamin monophosphate + Orthophosphate (R00615, EC 3.6.1.-). Catalysed by ribosome biogenesis GTPase / thiamine phosphate phosphatase: rsgA.
Thiamin diphosphate => Thiamin triphosphate. Thiamin diphosphate + ADP <=> Thiamin triphosphate + AMP (R11319, EC 2.7.4.3). Catalysed by adenylate kinase: H6H00_12255.
Thiamine => 4-Amino-5-hydroxymethyl-2-methylpyrimidine + 5-(2-Hydroxyethyl)-4-methylthiazole. Thiamine + H2O <=> 4-Amino-5-hydroxymethyl-2-methylpyrimidine + 5-(2-Hydroxyethyl)-4-methylthiazole + H+ (R02133, EC 3.5.99.2). Catalysed by thiaminase (transcriptional activator TenA): tenA (H6H00_11870).
4-Amino-5-aminomethyl-2-methylpyrimidine => 4-Amino-5-hydroxymethyl-2-methylpyrimidine. 4-Amino-5-aminomethyl-2-methylpyrimidine + H2O <=> 4-Amino-5-hydroxymethyl-2-methylpyrimidine + Ammonia (R09993, EC 3.5.99.2). Catalysed by thiaminase (transcriptional activator TenA): tenA.
D-Glyceraldehyde 3-phosphate + Pyruvate => 1-Deoxy-D-xylulose 5-phosphate. Pyruvate + D-Glyceraldehyde 3-phosphate <=> 1-Deoxy-D-xylulose 5-phosphate + CO2 (R05636, EC 2.2.1.7). Catalysed by 1-deoxy-D-xylulose-5-phosphate synthase: H6H00_27035.
[Enzyme]-cysteine + L-Cysteine => [Enzyme]-S-sulfanylcysteine. [Enzyme]-cysteine + L-Cysteine <=> [Enzyme]-S-sulfanylcysteine + L-Alanine (R07460, EC 2.8.1.7). Catalysed by cysteine desulfurase: H6H00_14365.

The pathway described above: Thiamine metabolism - Pseudonocardia petroleophila
KEGG pathway ppel00730
Class: Metabolism > Metabolism of cofactors and vitamins
